Succinyl-CoA degradation in Kwoniella heveanensis BCC8398

Class: Ketone metabolism. Proteins placed by automatic annotation (unreviewed entries).

Sub-pathway: acetoacetyl-CoA from succinyl-CoA
Step 1 of 1: 3-oxoacid CoA-transferase (EC 2.8.3.5). Genes: I316_07840 (A0A1B9GHI0), I316_00256 (A0A1B9H430)
  a 3-oxo acid + succinyl-CoA = a 3-oxoacyl-CoA + succinate [RHEA:24564]
